Organism: Pseudorhizobium flavum. Proteins placed by automatic annotation (unreviewed entries).

Sub-pathway: glutaryl-CoA from L-lysine
Step 6 of 6: dihydrolipoyllysine-residue succinyltransferase (EC 2.3.1.61). Genes: HNQ75_002089 (A0A7W9YXD5)
  N(6)-[(R)-dihydrolipoyl]-L-lysyl-[protein] + succinyl-CoA = N(6)-[(R)-S(8)-succinyldihydrolipoyl]-L-lysyl-[protein] + CoA [RHEA:15213]

Pathway: L-lysine degradation via saccharopine pathway (amino-acid degradation) in Pseudorhizobium flavum.
